One subsystem of AGORA2 Paraprevotella xylaniphila YIT 11841, a genome-scale metabolic model of Paraprevotella xylaniphila YIT 11841, version 2.01: 28 reactions and 24 genes.
Reactions are grouped by the subsystem they have in other AGORA2 strains.

1. 4-amino-4-deoxychorismate synthase, EC 2.6.1.85
   chorismate + L-glutamine -> 4-amino-4-deoxychorismate + L-glutamate  (cytoplasm)
   Genes: 762982.3.23_21.peg

2. dihydrofolate synthase, EC 6.3.2.12
   ATP + Dihydropteroate + L-glutamate -> ADP + 7,8-Dihydrofolate + H+ + phosphate  (cytoplasm)
   Genes: 762982.3.84_11_19.peg

3. dihydrofolate reductase, EC 1.5.1.3
   7,8-Dihydrofolate + NADP+ <-> Folate + NADPH  (cytoplasm)
   Genes: g.3278.peg.2129 or g.3278.peg.117

4. Dihydrofolate Reductase, EC 1.5.1.3
   7,8-Dihydrofolate + H+ + NADPH <-> NADP+ + 5,6,7,8-Tetrahydrofolate  (cytoplasm)
   Genes: 762982.3.1809_12.peg or 762982.3.2883_12.peg

5. Folylpolyglutamate Synthetase, EC 6.3.2.17
   ATP + 4 L-glutamate + 5,6,7,8-Tetrahydrofolate -> pentaglutamyl folate (THF) + ADP + 3 H2O + H+ + phosphate  (cytoplasm)
   Genes: 762982.3.peg.84

6. TetrahydrofolateL-glutamate gamma-ligase (ADP-forming), EC 6.3.2.17
   ATP + L-glutamate + 5,6,7,8-Tetrahydrofolate -> ADP + H+ + phosphate + Tetrahydrofolyl-[Glu](2)  (cytoplasm)
   Genes: 762982.3.84_11_19.peg

7. Formate-Tetrahydrofolate Ligase, EC 6.3.2.17
   ATP + Formate + 5,6,7,8-Tetrahydrofolate -> 10-Formyltetrahydrofolate + ADP + phosphate  (cytoplasm)
   Genes: g.3278.peg.2745

8. Folylpolyglutamate Synthetase (10Fthf), EC 6.3.2.17
   10-Formyltetrahydrofolate + ATP + 4 L-glutamate -> 10-formyltetrahydrofolate-[Glu](5) + ADP + 3 H2O + H+ + phosphate  (cytoplasm)
   Genes: g.3278.peg.2934 and g.3278.peg.2934

9. Methenyltetrahydrofolate Cyclohydrolase, EC 3.5.4.9
   H2O + 5,10-Methenyltetrahydrofolate <-> 10-Formyltetrahydrofolate + H+  (cytoplasm)
   Genes: g.3278.peg.2745 or (g.3278.peg.959 and g.3278.peg.959)

10. Glutamate formiminotransferase (EC 2.1.2.5) @ Glutamate formyltransferase
   5-Formiminotetrahydrofolate + L-glutamate <-> N-Formimidoyl-L-glutamate + H+ + 5,6,7,8-Tetrahydrofolate  (cytoplasm)
   Genes: g.3278.peg.2371

11. alkaline phosphatase (Dihydroneopterin), EC 3.1.3.1
   7,8-dihydroneopterin 3-triphosphate(4-) + 3 H2O -> Dihydroneopterin + 2 H+ + 3 phosphate  (cytoplasm)
   Genes: g.3278.peg.20 or g.3278.peg.1091

12. dihydroneopterin aldolase, EC 4.1.2.25
   Dihydroneopterin -> 2-Amino-4-hydroxy-6-hydroxymethyl-7,8-dihydropteridine + glycolaldehyde  (cytoplasm)
   Genes: 762982.3.840_7.peg

13. dihydropteroate synthase, EC 2.5.1.15
   2-Amino-4-hydroxy-6-hydroxymethyl-7,8-dihydropteridine + 4-Aminobenzoate -> Dihydropteroate + H2O  (cytoplasm)
   Genes: g.3278.peg.2599

14. 2-amino-4-hydroxy-6-hydroxymethyldihydropteridine diphosphokinase, EC 2.7.6.3
   2-Amino-4-hydroxy-6-hydroxymethyl-7,8-dihydropteridine + ATP -> 2-Amino-4-hydroxy-6-hydroxymethyl-7,8-dihydropteridine diphosphate + AMP + H+  (cytoplasm)
   Genes: 762982.3.1917.peg

15. dihydropteroate synthase, EC 2.5.1.15
   2-Amino-4-hydroxy-6-hydroxymethyl-7,8-dihydropteridine diphosphate + 4-Aminobenzoate -> Dihydropteroate + Diphosphate  (cytoplasm)
   Genes: 762982.3.770.peg

16. dihydroneopterin aldolase, EC 4.1.2.25
   Dihydroneopterin -> 6-hydroxymethyl dihydropterin + glycolaldehyde  (cytoplasm)
   Genes: 762982.3.peg.840

17. 6-hydroxymethyl-dihydropterin pyrophosphokinase, EC 2.7.6.3
   6-hydroxymethyl dihydropterin + ATP -> 6-hydroxymethyl-dihydropterin pyrophosphate + AMP + H+  (cytoplasm)
   Genes: 762982.3.peg.1917

18. dihydropteroate synthase, EC 2.5.1.15
   4-Aminobenzoate + 6-hydroxymethyl-dihydropterin pyrophosphate -> Dihydropteroate + Diphosphate  (cytoplasm)
   Genes: 762982.3.peg.770

19. Meso-diaminopimelate D-dehydrogenase, EC 1.4.1.16
   meso-2,6-Diaminoheptanedioate + H2O + NADP+ <-> H+ + L-2-Amino-6-oxopimelate + NADPH + Ammonium  (cytoplasm)
   Genes: 762982.3.1727.peg

20. Dihydroneopterin triphosphate pyrophosphatase, EC 3.6.1.-
   7,8-dihydroneopterin 3-triphosphate(4-) + H2O -> Dihydroneopterin monophosphate + H+ + Diphosphate  (cytoplasm)

21. Dihydroneopterin monophosphate dephosphorylase, EC 3.6.1.-
   Dihydroneopterin monophosphate + H2O -> Dihydroneopterin + phosphate  (cytoplasm)

22. 5-Formethyltetrahydrofolate Cyclo-Ligase, EC 6.3.3.2
   5-formyltetrahydrofolate(2-) + ATP -> ADP + 5,10-Methenyltetrahydrofolate + phosphate  (cytoplasm)
   Genes: g.3278.peg.2032

23. Methylenetetrahydrofolate Dehydrogenase (NADP), EC 1.5.1.5
   5,10-Methylenetetrahydrofolate + NADP+ <-> 5,10-Methenyltetrahydrofolate + NADPH  (cytoplasm)
   Genes: g.3278.peg.959 and g.3278.peg.959

24. methylenetetrahydrofolate reductase NADPH2, EC 1.5.1.20
   5-Methyltetrahydrofolate + NADP+ <-> 2 H+ + 5,10-Methylenetetrahydrofolate + NADPH  (cytoplasm)
   Genes: g.3278.peg.1291

25. GTP 7, 8-8, 9-Dihydrolase, EC 3.5.4.16
   GTP + H2O -> Formamidopyrimidine nucleoside triphosphate  (cytoplasm)
   Genes: g.3278.peg.761

26. Formamidopyrimidine Nucleoside Triphosphate 7, 8-8, 9-Dihydrolase, EC 3.5.4.16
   Formamidopyrimidine nucleoside triphosphate + H2O -> 2,5-Diaminopyrimidine nucleoside triphosphate + Formate + H+  (cytoplasm)
   Genes: g.3278.peg.761

27. GTP 7, 8-8, 9-Dihydrolase, EC 3.5.4.16
   2,5-Diaminopyrimidine nucleoside triphosphate -> 2,5-Diamino-6-(5-triphosphoryl-3,4-trihydroxy-2-oxopentyl)- amino-4-oxopyrimidine  (cytoplasm)
   Genes: g.3278.peg.761

28. 2-Amino-4-Hydroxy-6- (Erythro-1, 2, 3-Trihydroxypropyl) Dihydropteridine Triphosphate 7, 8-8, 9-Dihydrolase, EC 3.5.4.16
   7,8-dihydroneopterin 3-triphosphate(4-) + H2O -> 2,5-Diamino-6-(5-triphosphoryl-3,4-trihydroxy-2-oxopentyl)- amino-4-oxopyrimidine  (cytoplasm)
   Genes: g.3278.peg.761

Genes: 762982.3.23_21.peg, g.3278.peg.20, g.3278.peg.1091, 762982.3.1727.peg, g.3278.peg.2129, g.3278.peg.117, 762982.3.1809_12.peg, 762982.3.2883_12.peg, 762982.3.84_11_19.peg, 762982.3.840_7.peg, 762982.3.peg.840, g.3278.peg.2599, 762982.3.peg.770, 762982.3.770.peg, 762982.3.peg.84, g.3278.peg.2934, g.3278.peg.2032, g.3278.peg.2745, g.3278.peg.2371, 762982.3.1917.peg, 762982.3.peg.1917, g.3278.peg.1291, g.3278.peg.959, g.3278.peg.761

Subsystem: Folate metabolism